Organism: Actinoplanes italicus. Proteins placed by automatic annotation (unreviewed entries).

Member: assimilatory sulfite reductase (ferredoxin) (EC 1.8.7.1). Genes: CLV67_111137 (A0A2T0K7K3)
  hydrogen sulfide + 6 oxidized [2Fe-2S]-[ferredoxin] + 3 H2O = sulfite + 6 reduced [2Fe-2S]-[ferredoxin] + 7 H(+) [RHEA:23132]

Pathway: nitrate reduction (assimilation) (nitrogen metabolism) in Actinoplanes italicus.
